Transferases: transferring aldehyde or ketonic groups (EC 2.2) in the metabolic network bigg_iAM_Pf480 of Plasmodium falciparum (isolate 3D7)

- Transketolase (TKT1): alpha-D-ribofuranose 5-phosphate + D-xylulose 5-phosphate <=> glyceraldehyde 3-phosphate + D-sedoheptulose 7-phosphate [cytoplasm]. Genes: TK. EC 2.2.1.1
- 2-succinyl-5-enolpyruvyl-6-hydroxy-3-cyclohexene-1-carboxylate synthase (SEPHCHCS): 2-oxoglutarate + H(+) + isochorismate => CO2 + 5-enolpyruvoyl-6-hydroxy-2-succinyl-cyclohex-3-ene-1-carboxylate [cytoplasm]. EC 2.2.1.9
- Transketolase (TKT2): beta-D-fructose 6-phosphate + glyceraldehyde 3-phosphate <=> D-xylulose 5-phosphate + 2 H(+) + D-erythrose 4-phosphate [cytoplasm]. Genes: TK. EC 2.2.1.1
- Transaldolase (TALA): beta-D-fructose 6-phosphate + 2 H(+) + D-erythrose 4-phosphate <=> glyceraldehyde 3-phosphate + D-sedoheptulose 7-phosphate [cytoplasm]. EC 2.2.1.2
- 1-deoxy-D-xylulose-5-phosphate synthase (DXS): glyceraldehyde 3-phosphate + pyruvate => CO2 + H(+) + 1-deoxy-D-xylulose 5-phosphate [chloroplast]. Genes: DXS. EC 2.2.1.7
